Organism: Cenchrus purpureus
Source: MapMan bin assignment (PLAZA 5.0)

Genes assigned to this bin (2):
- GWHGAORA022667
- GWHGAORA061945

MapMan bin: Protein translocation > chloroplast > inner envelope TIC translocation system > AAA-ATPase motor complex > FtsH12-FtsHi subcomplex > component FtsHi
Identifier: 23.1.3.4.1.2
Parent bin: Protein translocation > chloroplast > inner envelope TIC translocation system > AAA-ATPase motor complex > FtsH12-FtsHi subcomplex
